XAB2
Organism: Homo sapiens
Evidence: text mining, prediction, high-throughput screens or automatic expansion of pathway diagrams; not curated as such by hand
Identifier: Q9HCS7
Protein name: Pre-mRNA-splicing factor SYF1

Text-mined or predicted regulation:
- Transcription factors without a cited paper, each regulates transcription of XAB2: E2F4, EGR1, ESR1, ETS1, FOXA1, SOX2 [PAZAR, DoRothEA confidence D]; FOS [ENCODE-proximal, PAZAR, DoRothEA confidence D]; NFYA, PBX3, SP1 [ENCODE-proximal]